Organism: Hordeum vulgare
Source: MapMan bin assignment (PLAZA 5.0)

Genes assigned to this bin (1):
- Horvu_MOREX_2H01G414600

MapMan bin: RNA processing > pre-mRNA splicing > U2-type-intron-specific major spliceosome > U2 small nuclear ribonucleoprotein particle (snRNP) > pre-mRNA splicing factor (SF1)
Identifier: 16.2.1.2.9
Parent bin: RNA processing > pre-mRNA splicing > U2-type-intron-specific major spliceosome > U2 small nuclear ribonucleoprotein particle (snRNP)
